Coenzyme metabolism > tetrapyrrol biosynthesis > protoporphyrin IX formation > protoporphyrinogen IX oxidase
Lupinus albus, MapMan bin assignment (PLAZA 5.0)

Identifier: 7.12.4.3
Parent bin: Coenzyme metabolism > tetrapyrrol biosynthesis > protoporphyrin IX formation

Genes assigned to this bin (2):
- Lalb_Chr02g0147181
- Lalb_Chr21g0309871
